Prephenate biosynthesis in Serratia symbiotica str. Tucson

Class: Metabolic intermediate biosynthesis. Proteins placed by automatic annotation (unreviewed entries).

Sub-pathway: prephenate from chorismate
Step 1 of 1: chorismate mutase (EC 5.4.99.5); prephenate dehydrogenase (EC 1.3.1.12). Genes: tyrA (SSYM_0713, E9CKN0)
  chorismate = prephenate [RHEA:13897]
  prephenate + NAD(+) = 3-(4-hydroxyphenyl)pyruvate + CO2 + NADH [RHEA:13869]
Step 1 of 1: chorismate mutase (EC 5.4.99.5); prephenate dehydratase (EC 4.2.1.51). Genes: pheA (SSYM_0714, E9CKN1)
  chorismate = prephenate [RHEA:13897]
  prephenate + H(+) = 3-phenylpyruvate + CO2 + H2O [RHEA:21648]
